MapMan bin: RNA biosynthesis > transcriptional regulation > AP2/ERF  transcription factor superfamily
Species: Physcomitrium patens
Database: MapMan bin assignment (MapMan store resource 542)
Identifier: 15.5.7
Parent bin: RNA biosynthesis > transcriptional regulation
Child terms with annotated genes: RNA biosynthesis > transcriptional regulation > AP2/ERF  transcription factor superfamily > transcription factor (ERF) (43); RNA biosynthesis > transcriptional regulation > AP2/ERF  transcription factor superfamily > transcription factor (DREB) (27); RNA biosynthesis > transcriptional regulation > AP2/ERF  transcription factor superfamily > transcription factor (AP2) (13); RNA biosynthesis > transcriptional regulation > AP2/ERF  transcription factor superfamily > transcription factor (APD1) (4); RNA biosynthesis > transcriptional regulation > AP2/ERF  transcription factor superfamily > transcription factor (AP2-RAV) (2)

RNA biosynthesis > transcriptional regulation > AP2/ERF  transcription factor superfamily > transcription factor (ERF) (43):
pp3c27_1350v3.1, pp3c10_6600v3.1, pp3c1_27440v3.1, pp3c6_28370v3.1, pp3c18_10680v3.1, pp3c1_7800v3.1, pp3c5_8580v3.1, pp3c10_7030v3.1, pp3c17_10170v3.1, pp3c26_9880v3.1, pp3c13_24020v3.1, pp3c6_26080v3.1, pp3c1_7740v3.1, pp3c3_13510v3.1, pp3c21_8710v3.1, pp3c16_3770v3.1, pp3c26_1890v3.1, pp3c14_3280v3.1, pp3c4_23930v3.1, pp3c14_9940v3.1, pp3c1_27710v3.1, pp3c4_14760v3.1, pp3c1_8210v3.1, pp3c1_27630v3.1, pp3c26_14710v3.1,
pp3c7_1240v3.1, pp3c15_1990v3.1, pp3c5_880v3.1, pp3c7_20170v3.1, pp3c19_14950v3.1, pp3c9_2020v3.1, pp3c2_15730v3.1, pp3c25_1760v3.1, pp3c7_20200v3.1, pp3c11_24520v3.1, pp3c14_3310v3.1, pp3c5_2900v3.1, pp3c6_14880v3.1, pp3c10_6570v3.1, pp3c3_10430v3.1, pp3c22_10880v3.1, pp3c13_9880v3.1, pp3c2_33310v3.1

RNA biosynthesis > transcriptional regulation > AP2/ERF  transcription factor superfamily > transcription factor (DREB) (27):
- pp3c10_11910v3.1
- pp3c10_17870v3.1
- pp3c12_25330v3.1
- pp3c13_4270v3.1
- pp3c16_12850v3.1
- pp3c16_13260v3.1
- pp3c16_13280v3.1
- pp3c16_17550v3.1
- pp3c19_6370v3.1
- pp3c1_5010v3.1
- pp3c20_3770v3.1
- pp3c21_13130v3.1
- pp3c22_1800v3.1
- pp3c23_21450v3.1
- pp3c27_5490v3.1
- pp3c3_31500v3.1
- pp3c3_33930v3.1
- pp3c3_6830v3.1
- pp3c4_25130v3.1
- pp3c4_2660v3.1
- pp3c5_22280v3.1
- pp3c5_4660v3.1
- pp3c5_810v3.1
- pp3c6_19350v3.1
- pp3c6_22030v3.1
- pp3c6_28290v3.1
- pp3c8_7340v3.1

RNA biosynthesis > transcriptional regulation > AP2/ERF  transcription factor superfamily > transcription factor (AP2) (13):
pp3c12_12460v3.1 pp3c12_15970v3.1 pp3c9_25400v3.1 pp3c6_21840v3.1 pp3c15_24980v3.1 pp3c12_16100v3.1 pp3c23_13360v3.1 pp3c10_24550v3.1 pp3c15_24790v3.1 pp3c18_3900v3.1 pp3c5_2780v3.1 pp3c9_25570v3.1 pp3c15_4400v3.1

RNA biosynthesis > transcriptional regulation > AP2/ERF  transcription factor superfamily > transcription factor (APD1) (4):
pp3c4_8660v3.1, pp3c13_22780v3.1, pp3c6_9830v3.1, pp3c5_19550v3.1

RNA biosynthesis > transcriptional regulation > AP2/ERF  transcription factor superfamily > transcription factor (AP2-RAV) (2):
pp3c1_16700v3.1, pp3c2_23660v3.1
